Glycerophospholipid metabolism in Pseudorhodoplanes sinuspersici RIPI110
Subsystem of EMBL GEMs Pseudorhodoplanes sinuspersici RIPI110, a genome-scale metabolic model of Pseudorhodoplanes sinuspersici RIPI110. It holds 115 reactions and 19 genes.
The model file names no subsystems; reactions are grouped by the subsystem or pathway that their identifiers have in BiGG, VMH, KEGG or MetaCyc, so a group may be only a fragment of its pathway.

1. Acyl-(acyl carrier protein):phosphate acyltransferase (C12:0)
   Dodecanoyl-ACP (n-C12:0ACP) + H+ + Phosphate -> Acyl carrier protein + Dodecanoly-phosphate (n-C12:0)  (cytosol)
   Genes: WP_086089957.1 or (WP_086089957.1 and WP_086090566.1)

2. Acyl-phosphate:glycerol-3-phosphate acyltransferase (C12:0)
   Dodecanoly-phosphate (n-C12:0) + Glycerol 3-phosphate -> 1-dodecanoyl-sn-glycerol 3-phosphate + H+ + Phosphate  (cytosol)
   Genes: WP_086091577.1

3. 1-tetradecanoyl-sn-glycerol 3-phosphate O-acyltransferase (n-C12:0), EC 2.3.1.51
   1-dodecanoyl-sn-glycerol 3-phosphate + Dodecanoyl-ACP (n-C12:0ACP) -> Acyl carrier protein + 1,2-didodecanoyl-sn-glycerol 3-phosphate  (cytosol)
   Genes: WP_086088154.1

4. CDP-diacylglycerol synthetase (n-C12:0), EC 2.7.7.41
   CTP + H+ + 1,2-didodecanoyl-sn-glycerol 3-phosphate -> CDP-1,2-didodecanoylglycerol + Diphosphate  (cytosol)
   Genes: WP_086090033.1

5. Phosphatidylglycerol synthase (n-C12:0), EC 2.7.8.5
   CDP-1,2-didodecanoylglycerol + Glycerol 3-phosphate -> CMP + H+ + Phosphatidylglycerophosphate (didodecanoyl, n-C12:0)  (cytosol)
   Genes: WP_086086241.1 or WP_086090520.1

6. Phosphatidylserine syntase (n-C12:0), EC 2.7.8.8
   CDP-1,2-didodecanoylglycerol + L-Serine -> CMP + H+ + Phosphatidylserine (didodecanoyl, n-C12:0)  (cytosol)

7. Phosphatidylserine decarboxylase (n-C12:0), EC 4.1.1.65
   H+ + Phosphatidylserine (didodecanoyl, n-C12:0) -> CO2 + Phosphatidylethanolamine (didodecanoyl, n-C12:0)  (cytosol)
   Genes: WP_086086083.1

8. Acyl-(acyl carrier protein):phosphate acyltransferase (C14:0)
   H+ + Myristoyl-ACP (n-C14:0ACP) + Phosphate -> Acyl carrier protein + Tetradecanoyl-phosphate (n-C14:0)  (cytosol)
   Genes: WP_086089957.1 or (WP_086089957.1 and WP_086090566.1)

9. Acyl-phosphate:glycerol-3-phosphate acyltransferase (C14:0)
   Glycerol 3-phosphate + Tetradecanoyl-phosphate (n-C14:0) -> 1-tetradecanoyl-sn-glycerol 3-phosphate + H+ + Phosphate  (cytosol)
   Genes: WP_086091577.1

10. 1-tetradecanoyl-sn-glycerol 3-phosphate O-acyltransferase (n-C14:0), EC 2.3.1.51
   1-tetradecanoyl-sn-glycerol 3-phosphate + Myristoyl-ACP (n-C14:0ACP) -> Acyl carrier protein + 1,2-ditetradecanoyl-sn-glycerol 3-phosphate  (cytosol)
   Genes: WP_086088154.1

11. CDP-diacylglycerol synthetase (n-C14:0), EC 2.7.7.41
   CTP + H+ + 1,2-ditetradecanoyl-sn-glycerol 3-phosphate -> CDP-1,2-ditetradecanoylglycerol + Diphosphate  (cytosol)

12. Phosphatidylglycerol synthase (n-C14:0)
   CDP-1,2-ditetradecanoylglycerol + Glycerol 3-phosphate -> CMP + H+ + Phosphatidylglycerophosphate (ditetradecanoyl, n-C14:0)  (cytosol)
   Genes: WP_086086241.1 or WP_086090520.1

13. Phosphatidylserine syntase (n-C14:0)
   CDP-1,2-ditetradecanoylglycerol + L-Serine -> CMP + H+ + Phosphatidylserine (ditetradecanoyl, n-C14:0)  (cytosol)

14. Phosphatidylserine decarboxylase (n-C14:0)
   H+ + Phosphatidylserine (ditetradecanoyl, n-C14:0) -> CO2 + Phosphatidylethanolamine (ditetradecanoyl, n-C14:0)  (cytosol)
   Genes: WP_086086083.1

15. Acyl-(acyl carrier protein):phosphate acyltransferase (C14:1)
   H+ + Phosphate + Cis-tetradec-7-enoyl-[acyl-carrier protein] (n-C14:1) -> Acyl carrier protein + Tetradecanoyl-phosphate (n-C14:1)  (cytosol)
   Genes: WP_086089957.1 or (WP_086089957.1 and WP_086090566.1)

16. Acyl-phosphate:glycerol-3-phosphate acyltransferase (C14:1)
   Glycerol 3-phosphate + Tetradecanoyl-phosphate (n-C14:1) -> 1-tetradec-7-enoyl-sn-glycerol 3-phosphate + H+ + Phosphate  (cytosol)
   Genes: WP_086091577.1

17. 1-tetradec-7-enoyl-sn-glycerol 3-phosphate O-acyltransferase (n-C14:1), EC 2.3.1.51
   1-tetradec-7-enoyl-sn-glycerol 3-phosphate + Cis-tetradec-7-enoyl-[acyl-carrier protein] (n-C14:1) -> Acyl carrier protein + 1,2-ditetradec-7-enoyl-sn-glycerol 3-phosphate  (cytosol)
   Genes: WP_086088154.1

18. CDP-diacylglycerol synthetase (n-C14:1), EC 2.7.7.41
   CTP + H+ + 1,2-ditetradec-7-enoyl-sn-glycerol 3-phosphate -> CDP-1,2-ditetradec-7-enoylglycerol + Diphosphate  (cytosol)

19. Phosphatidylglycerol synthase (n-C14:1)
   CDP-1,2-ditetradec-7-enoylglycerol + Glycerol 3-phosphate -> CMP + H+ + Phosphatidylglycerophosphate (ditetradec-7-enoyl, n-C14:1)  (cytosol)
   Genes: WP_086086241.1 or WP_086090520.1

20. Phosphatidylserine syntase (n-C14:1)
   CDP-1,2-ditetradec-7-enoylglycerol + L-Serine -> CMP + H+ + Phosphatidylserine (ditetradec-7-enoyl, n-C14:1)  (cytosol)

21. Phosphatidylserine decarboxylase (n-C14:1)
   H+ + Phosphatidylserine (ditetradec-7-enoyl, n-C14:1) -> CO2 + Phosphatidylethanolamine (ditetradec-7-enoyl, n-C14:1)  (cytosol)
   Genes: WP_086086083.1

22. Acyl-(acyl carrier protein):phosphate acyltransferase (C16:0)
   H+ + Palmitoyl-ACP (n-C16:0ACP) + Phosphate -> Acyl carrier protein + Hexadecanoyl-phosphate (n-C16:0)  (cytosol)
   Genes: WP_086089957.1 or (WP_086089957.1 and WP_086090566.1)

23. Acyl-phosphate:glycerol-3-phosphate acyltransferase (C16:0)
   Glycerol 3-phosphate + Hexadecanoyl-phosphate (n-C16:0) -> 1-hexadecanoyl-sn-glycerol 3-phosphate + H+ + Phosphate  (cytosol)
   Genes: WP_086091577.1

24. 1-hexadecanoyl-sn-glycerol 3-phosphate O-acyltransferase (n-C16:0), EC 2.3.1.51
   1-hexadecanoyl-sn-glycerol 3-phosphate + Palmitoyl-ACP (n-C16:0ACP) -> Acyl carrier protein + 1,2-dihexadecanoyl-sn-glycerol 3-phosphate  (cytosol)
   Genes: WP_086088154.1

25. CDP-diacylglycerol synthetase (n-C16:0), EC 2.7.7.41
   CTP + H+ + 1,2-dihexadecanoyl-sn-glycerol 3-phosphate -> CDP-1,2-dihexadecanoylglycerol + Diphosphate  (cytosol)
   Genes: WP_086090033.1

26. Phosphatidylglycerol synthase (n-C16:0), EC 2.7.8.5
   CDP-1,2-dihexadecanoylglycerol + Glycerol 3-phosphate -> CMP + H+ + Phosphatidylglycerophosphate (dihexadecanoyl, n-C16:0)  (cytosol)
   Genes: WP_086086241.1 or WP_086090520.1

27. Phosphatidylserine syntase (n-C16:0), EC 2.7.8.8
   CDP-1,2-dihexadecanoylglycerol + L-Serine -> CMP + H+ + Phosphatidylserine (dihexadecanoyl, n-C16:0)  (cytosol)
   Genes: WP_086089526.1

28. Phosphatidylserine decarboxylase (n-C16:0), EC 4.1.1.65
   H+ + Phosphatidylserine (dihexadecanoyl, n-C16:0) -> CO2 + Phosphatidylethanolamine (dihexadecanoyl, n-C16:0)  (cytosol)
   Genes: WP_086086083.1 or WP_086089525.1

29. Acyl-(acyl carrier protein):phosphate acyltransferase (C16:1)
   H+ + Cis-hexadec-9-enoyl-[acyl-carrier protein] (n-C16:1) + Phosphate -> Acyl carrier protein + Hexadecanoyl-phosphate (n-C16:1)  (cytosol)
   Genes: WP_086089957.1 or (WP_086089957.1 and WP_086090566.1)

30. Acyl-phosphate:glycerol-3-phosphate acyltransferase (C16:1)
   Glycerol 3-phosphate + Hexadecanoyl-phosphate (n-C16:1) -> 1-hexadec-9-enoyl-sn-glycerol 3-phosphate + H+ + Phosphate  (cytosol)
   Genes: WP_086091577.1

31. 1-hexadec-7-enoyl-sn-glycerol 3-phosphate O-acyltransferase (n-C16:1), EC 2.3.1.51
   1-hexadec-9-enoyl-sn-glycerol 3-phosphate + Cis-hexadec-9-enoyl-[acyl-carrier protein] (n-C16:1) -> Acyl carrier protein + 1,2-dihexadec-9-enoyl-sn-glycerol 3-phosphate  (cytosol)
   Genes: WP_086088154.1

32. CDP-diacylglycerol synthetase (n-C16:1), EC 2.7.7.41
   CTP + H+ + 1,2-dihexadec-9-enoyl-sn-glycerol 3-phosphate -> CDP-1,2-dihexadec-9-enoylglycerol + Diphosphate  (cytosol)
   Genes: WP_086090033.1

33. Phosphatidylglycerol synthase (n-C16:1), EC 2.7.8.5
   CDP-1,2-dihexadec-9-enoylglycerol + Glycerol 3-phosphate -> CMP + H+ + Phosphatidylglycerophosphate (dihexadec-9-enoyl, n-C16:1)  (cytosol)
   Genes: WP_086086241.1 or WP_086090520.1

34. Phosphatidylserine syntase (n-C16:1), EC 2.7.8.8
   CDP-1,2-dihexadec-9-enoylglycerol + L-Serine -> CMP + H+ + Phosphatidylserine (dihexadec-9-enoyl, n-C16:1)  (cytosol)

35. Phosphatidylserine decarboxylase (n-C16:1), EC 4.1.1.65
   H+ + Phosphatidylserine (dihexadec-9-enoyl, n-C16:1) -> CO2 + Phosphatidylethanolamine (dihexadec-9enoyl, n-C16:1)  (cytosol)
   Genes: WP_086086083.1

36. Acyl-(acyl carrier protein):phosphate acyltransferase (C18:0)
   H+ + Octadecanoyl-ACP (n-C18:0ACP) + Phosphate -> Acyl carrier protein + Octadecanoyl-phosphate (n-C18:0)  (cytosol)
   Genes: WP_086089957.1 or (WP_086089957.1 and WP_086090566.1)

37. Acyl-phosphate:glycerol-3-phosphate acyltransferase (C18:0)
   Glycerol 3-phosphate + Octadecanoyl-phosphate (n-C18:0) -> 1-octadecanoyl-sn-glycerol 3-phosphate + H+ + Phosphate  (cytosol)
   Genes: WP_086091577.1

38. 1-octadecanoyl-sn-glycerol 3-phosphate O-acyltransferase (n-C18:0), EC 2.3.1.51
   1-octadecanoyl-sn-glycerol 3-phosphate + Octadecanoyl-ACP (n-C18:0ACP) -> Acyl carrier protein + 1,2-dioctadecanoyl-sn-glycerol 3-phosphate  (cytosol)
   Genes: WP_086088154.1

39. CDP-diacylglycerol synthetase (n-C18:0), EC 2.7.7.41
   CTP + H+ + 1,2-dioctadecanoyl-sn-glycerol 3-phosphate -> CDP-1,2-dioctadecanoylglycerol + Diphosphate  (cytosol)
   Genes: WP_086090033.1

40. Phosphatidylglycerol synthase (n-C18:0), EC 2.7.8.5
   CDP-1,2-dioctadecanoylglycerol + Glycerol 3-phosphate -> CMP + H+ + Phosphatidylglycerophosphate (dioctadecanoyl, n-C18:0)  (cytosol)
   Genes: WP_086086241.1 or WP_086090520.1

41. Phosphatidylserine syntase (n-C18:0), EC 2.7.8.8
   CDP-1,2-dioctadecanoylglycerol + L-Serine -> CMP + H+ + Phosphatidylserine (dioctadecanoyl, n-C18:0)  (cytosol)
   Genes: WP_086089526.1

42. Phosphatidylserine decarboxylase (n-C18:0), EC 4.1.1.65
   H+ + Phosphatidylserine (dioctadecanoyl, n-C18:0) -> CO2 + Phosphatidylethanolamine (dioctadecanoyl, n-C18:0)  (cytosol)
   Genes: WP_086086083.1 or WP_086089525.1

43. Acyl-(acyl carrier protein):phosphate acyltransferase (C18:1)
   H+ + Cis-octadec-11-enoyl-[acyl-carrier protein] (n-C18:1) + Phosphate -> Acyl carrier protein + Octadecanoyl-phosphate (n-C18:1)  (cytosol)
   Genes: WP_086089957.1 or (WP_086089957.1 and WP_086090566.1)

44. Acyl-phosphate:glycerol-3-phosphate acyltransferase (C18:1)
   Glycerol 3-phosphate + Octadecanoyl-phosphate (n-C18:1) -> 1-octadec-11-enoyl-sn-glycerol 3-phosphate + H+ + Phosphate  (cytosol)
   Genes: WP_086091577.1

45. 1-octadec-7-enoyl-sn-glycerol 3-phosphate O-acyltransferase (n-C18:1), EC 2.3.1.51
   1-octadec-11-enoyl-sn-glycerol 3-phosphate + Cis-octadec-11-enoyl-[acyl-carrier protein] (n-C18:1) -> Acyl carrier protein + 1,2-dioctadec-11-enoyl-sn-glycerol 3-phosphate  (cytosol)
   Genes: WP_086088154.1

46. CDP-diacylglycerol synthetase (n-C18:1), EC 2.7.7.41
   CTP + H+ + 1,2-dioctadec-11-enoyl-sn-glycerol 3-phosphate -> CDP-1,2-dioctadec-11-enoylglycerol + Diphosphate  (cytosol)
   Genes: WP_086090033.1

47. Phosphatidylglycerol synthase (n-C18:1), EC 2.7.8.5
   CDP-1,2-dioctadec-11-enoylglycerol + Glycerol 3-phosphate -> CMP + H+ + Phosphatidylglycerophosphate (dioctadec-11-enoyl, n-C18:1)  (cytosol)
   Genes: WP_086086241.1 or WP_086090520.1

48. Phosphatidylserine syntase (n-C18:1), EC 2.7.8.8
   CDP-1,2-dioctadec-11-enoylglycerol + L-Serine -> CMP + H+ + Phosphatidylserine (dioctadec-11-enoyl, n-C18:1)  (cytosol)

49. Phosphatidylserine decarboxylase (n-C18:1), EC 4.1.1.65
   H+ + Phosphatidylserine (dioctadec-11-enoyl, n-C18:1) -> CO2 + Phosphatidylethanolamine (dioctadec-11-enoyl, n-C18:1)  (cytosol)
   Genes: WP_086086083.1

50. Diacylglycerol kinase (n-C12:0)
   1,2-Diacyl-sn-glycerol (didodecanoyl, n-C12:0) + ATP -> ADP + H+ + 1,2-didodecanoyl-sn-glycerol 3-phosphate  (cytosol)
   Genes: WP_086089505.1

51. Diacylglycerol kinase (n-C14:0)
   1,2-Diacyl-sn-glycerol (ditetradecanoyl, n-C14:0) + ATP -> ADP + H+ + 1,2-ditetradecanoyl-sn-glycerol 3-phosphate  (cytosol)
   Genes: WP_086089505.1

52. Diacylglycerol kinase (n-C14:1)
   1,2-Diacyl-sn-glycerol (ditetradec-7-enoyl, n-C14:1) + ATP -> ADP + H+ + 1,2-ditetradec-7-enoyl-sn-glycerol 3-phosphate  (cytosol)
   Genes: WP_086089505.1

53. Diacylglycerol kinase (n-C16:0), EC 2.7.1.107
   1,2-Diacyl-sn-glycerol (dihexadecanoyl, n-C16:0) + ATP -> ADP + H+ + 1,2-dihexadecanoyl-sn-glycerol 3-phosphate  (cytosol)
   Genes: WP_086089505.1

54. Diacylglycerol kinase (n-C16:1)
   1,2-Diacyl-sn-glycerol (dihexadec-9-enoyl, n-C16:1) + ATP -> ADP + H+ + 1,2-dihexadec-9-enoyl-sn-glycerol 3-phosphate  (cytosol)
   Genes: WP_086089505.1

55. Diacylglycerol kinase (n-C18:0)
   1,2-Diacyl-sn-glycerol (dioctadecanoyl, n-C18:0) + ATP -> ADP + H+ + 1,2-dioctadecanoyl-sn-glycerol 3-phosphate  (cytosol)
   Genes: WP_086089505.1

56. Diacylglycerol kinase (n-C18:1)
   1,2-Diacyl-sn-glycerol (dioctadec-11-enoyl, n-C18:1) + ATP -> ADP + H+ + 1,2-dioctadec-11-enoyl-sn-glycerol 3-phosphate  (cytosol)
   Genes: WP_086089505.1

57. Lysophospholipase L2 (2-acylglycerophosphoethanolamine, n-C12:0)
   2-Acyl-sn-glycero-3-phosphoethanolamine (n-C12:0) + H2O -> Dodecanoate (n-C12:0) + Sn-Glycero-3-phosphoethanolamine + H+  (cytosol)
   Genes: WP_086091467.1

58. 2-acyl-glycerophospho-ethanolamine acyltransferase (n-C12:0)
   2-Acyl-sn-glycero-3-phosphoethanolamine (n-C12:0) + ATP + Dodecanoate (n-C12:0) -> AMP + Phosphatidylethanolamine (didodecanoyl, n-C12:0) + Diphosphate  (cytosol)
   Genes: WP_086091160.1 or WP_086091287.1

59. 2-acyl-glycerophospho-glycerol acyltransferase (n-C12:0)
   2-Acyl-sn-glycero-3-phosphoglycerol (n-C12:0) + ATP + Dodecanoate (n-C12:0) -> AMP + Phosphatidylglycerol (didodecanoyl, n-C12:0) + Diphosphate  (cytosol)
   Genes: WP_086091160.1 or WP_086091287.1

60. Glycerophosphodiester phosphodiesterase (Glycerophosphoethanolamine), EC 3.1.4.46
   Sn-Glycero-3-phosphoethanolamine + H2O -> Ethanolamine + Glycerol 3-phosphate + H+  (cytosol)
   Genes: WP_086086818.1 or WP_086089865.1 or WP_086090692.1

61. Glycerol-3-phosphate dehydrogenase (NAD), EC 1.1.1.94
   Glycerol 3-phosphate + NAD+ <-> Dihydroxyacetone phosphate + H+ + NADH  (cytosol)
   Genes: WP_086087230.1 or WP_086087518.1

62. Lysophospholipase L2 (2-acylglycerophosphoethanolamine, n-C14:0)
   2-Acyl-sn-glycero-3-phosphoethanolamine (n-C14:0) + H2O -> Sn-Glycero-3-phosphoethanolamine + H+ + Tetradecanoate (n-C14:0)  (cytosol)
   Genes: WP_086091467.1

63. 2-acyl-glycerophospho-ethanolamine acyltransferase (n-C14:0)
   2-Acyl-sn-glycero-3-phosphoethanolamine (n-C14:0) + ATP + Tetradecanoate (n-C14:0) -> AMP + Phosphatidylethanolamine (ditetradecanoyl, n-C14:0) + Diphosphate  (cytosol)
   Genes: WP_086091160.1 or WP_086091287.1

64. 2-acyl-glycerophospho-glycerol acyltransferase (n-C14:0)
   2-Acyl-sn-glycero-3-phosphoglycerol (n-C14:0) + ATP + Tetradecanoate (n-C14:0) -> AMP + Phosphatidylglycerol (ditetradecanoyl, n-C14:0) + Diphosphate  (cytosol)
   Genes: WP_086091160.1 or WP_086091287.1

65. Lysophospholipase L2 (2-acylglycerophosphoethanolamine, n-C14:1)
   2-Acyl-sn-glycero-3-phosphoethanolamine (n-C14:1) + H2O -> Sn-Glycero-3-phosphoethanolamine + H+ + Tetradecenoate (n-C14:1)  (cytosol)
   Genes: WP_086091467.1

66. 2-acyl-glycerophospho-ethanolamine acyltransferase (n-C14:1)
   2-Acyl-sn-glycero-3-phosphoethanolamine (n-C14:1) + ATP + Tetradecenoate (n-C14:1) -> AMP + Phosphatidylethanolamine (ditetradec-7-enoyl, n-C14:1) + Diphosphate  (cytosol)
   Genes: WP_086091160.1 or WP_086091287.1

67. 2-acyl-glycerophospho-glycerol acyltransferase (n-C14:1)
   2-Acyl-sn-glycero-3-phosphoglycerol (n-C14:1) + ATP + Tetradecenoate (n-C14:1) -> AMP + Phosphatidylglycerol (ditetradec-7-enoyl, n-C14:1) + Diphosphate  (cytosol)
   Genes: WP_086091160.1 or WP_086091287.1

68. Lysophospholipase L2 (2-acylglycerophosphoethanolamine, n-C16:0), EC 3.1.1.5
   2-Acyl-sn-glycero-3-phosphoethanolamine (n-C16:0) + H2O -> Sn-Glycero-3-phosphoethanolamine + H+ + Hexadecanoate (n-C16:0)  (cytosol)
   Genes: WP_086091467.1

69. 2-acyl-glycerophospho-ethanolamine acyltransferase (n-C16:0), EC 2.3.1.40
   2-Acyl-sn-glycero-3-phosphoethanolamine (n-C16:0) + ATP + Hexadecanoate (n-C16:0) -> AMP + Phosphatidylethanolamine (dihexadecanoyl, n-C16:0) + Diphosphate  (cytosol)
   Genes: WP_086091160.1 or WP_086091287.1

70. 2-acyl-glycerophospho-glycerol acyltransferase (n-C16:0)
   2-Acyl-sn-glycero-3-phosphoglycerol (n-C16:0) + ATP + Hexadecanoate (n-C16:0) -> AMP + Phosphatidylglycerol (dihexadecanoyl, n-C16:0) + Diphosphate  (cytosol)
   Genes: WP_086091160.1 or WP_086091287.1

71. Lysophospholipase L2 (2-acylglycerophosphoethanolamine, n-C16:1)
   2-Acyl-sn-glycero-3-phosphoethanolamine (n-C16:1) + H2O -> Sn-Glycero-3-phosphoethanolamine + H+ + Hexadecenoate (n-C16:1)  (cytosol)
   Genes: WP_086091467.1

72. 2-acyl-glycerophospho-ethanolamine acyltransferase (n-C16:1)
   2-Acyl-sn-glycero-3-phosphoethanolamine (n-C16:1) + ATP + Hexadecenoate (n-C16:1) -> AMP + Phosphatidylethanolamine (dihexadec-9enoyl, n-C16:1) + Diphosphate  (cytosol)
   Genes: WP_086091160.1 or WP_086091287.1

73. 2-acyl-glycerophospho-glycerol acyltransferase (n-C16:1)
   2-Acyl-sn-glycero-3-phosphoglycerol (n-C16:1) + ATP + Hexadecenoate (n-C16:1) -> AMP + Phosphatidylglycerol (dihexadec-9-enoyl, n-C16:1) + Diphosphate  (cytosol)
   Genes: WP_086091160.1 or WP_086091287.1

74. Lysophospholipase L2 (2-acylglycerophosphoethanolamine, n-C18:0), EC 3.1.1.5
   2-Acyl-sn-glycero-3-phosphoethanolamine (n-C18:0) + H2O -> Sn-Glycero-3-phosphoethanolamine + H+ + Octadecanoate (n-C18:0)  (cytosol)
   Genes: WP_086091467.1

75. 2-acyl-glycerophospho-ethanolamine acyltransferase (n-C18:0), EC 2.3.1.40
   2-Acyl-sn-glycero-3-phosphoethanolamine (n-C18:0) + ATP + Octadecanoate (n-C18:0) -> AMP + Phosphatidylethanolamine (dioctadecanoyl, n-C18:0) + Diphosphate  (cytosol)
   Genes: WP_086091160.1 or WP_086091287.1

76. 2-acyl-glycerophospho-glycerol acyltransferase (n-C18:0)
   2-Acyl-sn-glycero-3-phosphoglycerol (n-C18:0) + ATP + Octadecanoate (n-C18:0) -> AMP + Phosphatidylglycerol (dioctadecanoyl, n-C18:0) + Diphosphate  (cytosol)
   Genes: WP_086091160.1 or WP_086091287.1

77. Lysophospholipase L2 (2-acylglycerophosphoethanolamine, n-C18:1)
   2-Acyl-sn-glycero-3-phosphoethanolamine (n-C18:1) + H2O -> Sn-Glycero-3-phosphoethanolamine + H+ + Octadecenoate (n-C18:1)  (cytosol)
   Genes: WP_086091467.1

78. 2-acyl-glycerophospho-ethanolamine acyltransferase (n-C18:1)
   2-Acyl-sn-glycero-3-phosphoethanolamine (n-C18:1) + ATP + Octadecenoate (n-C18:1) -> AMP + Phosphatidylethanolamine (dioctadec-11-enoyl, n-C18:1) + Diphosphate  (cytosol)
   Genes: WP_086091160.1 or WP_086091287.1

79. 2-acyl-glycerophospho-glycerol acyltransferase (n-C18:1)
   2-Acyl-sn-glycero-3-phosphoglycerol (n-C18:1) + ATP + Octadecenoate (n-C18:1) -> AMP + Phosphatidylglycerol (dioctadec-11-enoyl, n-C18:1) + Diphosphate  (cytosol)
   Genes: WP_086091160.1 or WP_086091287.1

80. Lysophospholipase L2 (2-acylglycerophosphoglycerol, n-C12:0)
   2-Acyl-sn-glycero-3-phosphoglycerol (n-C12:0) + H2O -> Dodecanoate (n-C12:0) + Glycerophosphoglycerol + H+  (cytosol)
   Genes: WP_086091467.1

81. Glycerophosphodiester phosphodiesterase (Glycerophosphoglycerol), EC 3.1.4.46
   Glycerophosphoglycerol + H2O -> Glycerol + Glycerol 3-phosphate + H+  (cytosol)
   Genes: WP_086086818.1 or WP_086089865.1 or WP_086090692.1

82. Lysophospholipase L2 (2-acylglycerophosphoglycerol, n-C14:0)
   2-Acyl-sn-glycero-3-phosphoglycerol (n-C14:0) + H2O -> Glycerophosphoglycerol + H+ + Tetradecanoate (n-C14:0)  (cytosol)
   Genes: WP_086091467.1

83. Lysophospholipase L2 (2-acylglycerophosphoglycerol, n-C14:1)
   2-Acyl-sn-glycero-3-phosphoglycerol (n-C14:1) + H2O -> Glycerophosphoglycerol + H+ + Tetradecenoate (n-C14:1)  (cytosol)
   Genes: WP_086091467.1

84. Lysophospholipase L2 (2-acylglycerophosphoglycerol, n-C16:0)
   2-Acyl-sn-glycero-3-phosphoglycerol (n-C16:0) + H2O -> Glycerophosphoglycerol + H+ + Hexadecanoate (n-C16:0)  (cytosol)
   Genes: WP_086091467.1

85. Lysophospholipase L2 (2-acylglycerophosphoglycerol, n-C16:1)
   2-Acyl-sn-glycero-3-phosphoglycerol (n-C16:1) + H2O -> Glycerophosphoglycerol + H+ + Hexadecenoate (n-C16:1)  (cytosol)
   Genes: WP_086091467.1

86. Lysophospholipase L2 (2-acylglycerophosphoglycerol, n-C18:0)
   2-Acyl-sn-glycero-3-phosphoglycerol (n-C18:0) + H2O -> Glycerophosphoglycerol + H+ + Octadecanoate (n-C18:0)  (cytosol)
   Genes: WP_086091467.1

87. Lysophospholipase L2 (2-acylglycerophosphoglycerol, n-C18:1)
   2-Acyl-sn-glycero-3-phosphoglycerol (n-C18:1) + H2O -> Glycerophosphoglycerol + H+ + Octadecenoate (n-C18:1)  (cytosol)
   Genes: WP_086091467.1

88. Phosphatidate phosphatase (periplasmic, n-C12:0)
   H2O + 1,2-didodecanoyl-sn-glycerol 3-phosphate -> 1,2-Diacyl-sn-glycerol (didodecanoyl, n-C12:0) + Phosphate  (periplasm)

89. Phosphatidate phosphatase (periplasmic, n-C14:0)
   H2O + 1,2-ditetradecanoyl-sn-glycerol 3-phosphate -> 1,2-Diacyl-sn-glycerol (ditetradecanoyl, n-C14:0) + Phosphate  (periplasm)

90. Phosphatidate phosphatase (periplasmic, n-C14:1)
   H2O + 1,2-ditetradec-7-enoyl-sn-glycerol 3-phosphate -> 1,2-Diacyl-sn-glycerol (ditetradec-7-enoyl, n-C14:1) + Phosphate  (periplasm)

91. Phosphatidate phosphatase (periplasmic, n-C16:0), EC 3.1.3.4
   H2O + 1,2-dihexadecanoyl-sn-glycerol 3-phosphate -> 1,2-Diacyl-sn-glycerol (dihexadecanoyl, n-C16:0) + Phosphate  (periplasm)

92. Phosphatidate phosphatase (periplasmic, n-C16:1)
   H2O + 1,2-dihexadec-9-enoyl-sn-glycerol 3-phosphate -> 1,2-Diacyl-sn-glycerol (dihexadec-9-enoyl, n-C16:1) + Phosphate  (periplasm)

93. Phosphatidate phosphatase (periplasmic, n-C18:0)
   H2O + 1,2-dioctadecanoyl-sn-glycerol 3-phosphate -> 1,2-Diacyl-sn-glycerol (dioctadecanoyl, n-C18:0) + Phosphate  (periplasm)

94. Phosphatidate phosphatase (periplasmic, n-C18:1)
   H2O + 1,2-dioctadec-11-enoyl-sn-glycerol 3-phosphate -> 1,2-Diacyl-sn-glycerol (dioctadec-11-enoyl, n-C18:1) + Phosphate  (periplasm)

95. Phosphatidylglycerol phosphate phosphatase (periplasm, n-C14:0), EC 3.1.3.27
   H2O + Phosphatidylglycerophosphate (didodecanoyl, n-C12:0) -> Phosphatidylglycerol (didodecanoyl, n-C12:0) + Phosphate  (periplasm)

96. Phospholipase A1 (phosphatidylglycerol, n-C12:0) (periplasm)
   H2O + Phosphatidylglycerol (didodecanoyl, n-C12:0) -> 2-Acyl-sn-glycero-3-phosphoglycerol (n-C12:0) + Dodecanoate (n-C12:0) + H+  (periplasm)

97. Phosphatidylglycerol phosphate phosphatase (periplasm, n-C14:0)
   H2O + Phosphatidylglycerophosphate (ditetradecanoyl, n-C14:0) -> Phosphatidylglycerol (ditetradecanoyl, n-C14:0) + Phosphate  (periplasm)

98. Phospholipase A1 (phosphatidylglycerol, n-C14:0) (periplasm)
   H2O + Phosphatidylglycerol (ditetradecanoyl, n-C14:0) -> 2-Acyl-sn-glycero-3-phosphoglycerol (n-C14:0) + H+ + Tetradecanoate (n-C14:0)  (periplasm)

99. Phosphatidylglycerol phosphate phosphatase (periplasm, n-C14:1)
   H2O + Phosphatidylglycerophosphate (ditetradec-7-enoyl, n-C14:1) -> Phosphatidylglycerol (ditetradec-7-enoyl, n-C14:1) + Phosphate  (periplasm)

100. Phospholipase A1 (phosphatidylglycerol, n-C14:1) (periplasm)
   H2O + Phosphatidylglycerol (ditetradec-7-enoyl, n-C14:1) -> 2-Acyl-sn-glycero-3-phosphoglycerol (n-C14:1) + H+ + Tetradecenoate (n-C14:1)  (periplasm)

101. Phosphatidylglycerol phosphate phosphatase (periplasm, n-C16:0), EC 3.1.3.27
   H2O + Phosphatidylglycerophosphate (dihexadecanoyl, n-C16:0) -> Phosphatidylglycerol (dihexadecanoyl, n-C16:0) + Phosphate  (periplasm)

102. Phospholipase A1 (phosphatidylglycerol, n-C16:0) (periplasm)
   H2O + Phosphatidylglycerol (dihexadecanoyl, n-C16:0) -> 2-Acyl-sn-glycero-3-phosphoglycerol (n-C16:0) + H+ + Hexadecanoate (n-C16:0)  (periplasm)

103. Phosphatidylglycerol phosphate phosphatase (periplasm, n-C16:1), EC 3.1.3.27
   H2O + Phosphatidylglycerophosphate (dihexadec-9-enoyl, n-C16:1) -> Phosphatidylglycerol (dihexadec-9-enoyl, n-C16:1) + Phosphate  (periplasm)

104. Phospholipase A1 (phosphatidylglycerol, n-C16:1) (periplasm)
   H2O + Phosphatidylglycerol (dihexadec-9-enoyl, n-C16:1) -> 2-Acyl-sn-glycero-3-phosphoglycerol (n-C16:1) + H+ + Hexadecenoate (n-C16:1)  (periplasm)

105. Phosphatidylglycerol phosphate phosphatase (periplasm, n-C18:0), EC 3.1.3.27
   H2O + Phosphatidylglycerophosphate (dioctadecanoyl, n-C18:0) -> Phosphatidylglycerol (dioctadecanoyl, n-C18:0) + Phosphate  (periplasm)

106. Phospholipase A1 (phosphatidylglycerol, n-C18:0) (periplasm)
   H2O + Phosphatidylglycerol (dioctadecanoyl, n-C18:0) -> 2-Acyl-sn-glycero-3-phosphoglycerol (n-C18:0) + H+ + Octadecanoate (n-C18:0)  (periplasm)

107. Phosphatidylglycerol phosphate phosphatase (periplasm, n-C18:1), EC 3.1.3.27
   H2O + Phosphatidylglycerophosphate (dioctadec-11-enoyl, n-C18:1) -> Phosphatidylglycerol (dioctadec-11-enoyl, n-C18:1) + Phosphate  (periplasm)

108. Phospholipase A1 (phosphatidylglycerol, n-C18:1) (periplasm)
   H2O + Phosphatidylglycerol (dioctadec-11-enoyl, n-C18:1) -> 2-Acyl-sn-glycero-3-phosphoglycerol (n-C18:1) + H+ + Octadecenoate (n-C18:1)  (periplasm)

109. Phospholipase A1 (phosphatidylethanolamine, n-C12:0) (periplasm)
   H2O + Phosphatidylethanolamine (didodecanoyl, n-C12:0) -> 2-Acyl-sn-glycero-3-phosphoethanolamine (n-C12:0) + Dodecanoate (n-C12:0) + H+  (periplasm)

110. Phospholipase A1 (phosphatidylethanolamine, n-C14:0) (periplasm)
   H2O + Phosphatidylethanolamine (ditetradecanoyl, n-C14:0) -> 2-Acyl-sn-glycero-3-phosphoethanolamine (n-C14:0) + H+ + Tetradecanoate (n-C14:0)  (periplasm)

111. Phospholipase A1 (phosphatidylethanolamine, n-C14:1) (periplasm)
   H2O + Phosphatidylethanolamine (ditetradec-7-enoyl, n-C14:1) -> 2-Acyl-sn-glycero-3-phosphoethanolamine (n-C14:1) + H+ + Tetradecenoate (n-C14:1)  (periplasm)

112. Phospholipase A1 (phosphatidylethanolamine, n-C16:0) (periplasm), EC 3.1.1.32
   H2O + Phosphatidylethanolamine (dihexadecanoyl, n-C16:0) -> 2-Acyl-sn-glycero-3-phosphoethanolamine (n-C16:0) + H+ + Hexadecanoate (n-C16:0)  (periplasm)

113. Phospholipase A1 (phosphatidylethanolamine, n-C16:1) (periplasm)
   H2O + Phosphatidylethanolamine (dihexadec-9enoyl, n-C16:1) -> 2-Acyl-sn-glycero-3-phosphoethanolamine (n-C16:1) + H+ + Hexadecenoate (n-C16:1)  (periplasm)

114. Phospholipase A1 (phosphatidylethanolamine, n-C18:0) (periplasm), EC 3.1.1.32
   H2O + Phosphatidylethanolamine (dioctadecanoyl, n-C18:0) -> 2-Acyl-sn-glycero-3-phosphoethanolamine (n-C18:0) + H+ + Octadecanoate (n-C18:0)  (periplasm)

115. Phospholipase A1 (phosphatidylethanolamine, n-C18:1) (periplasm)
   H2O + Phosphatidylethanolamine (dioctadec-11-enoyl, n-C18:1) -> 2-Acyl-sn-glycero-3-phosphoethanolamine (n-C18:1) + H+ + Octadecenoate (n-C18:1)  (periplasm)